Pathway: Tryptophan metabolism - Ixodes scapularis (black-legged tick)
KEGG pathway isc00380
Organism: Ixodes scapularis (black-legged tick) (Eukaryotes > Animals > other Arthropods > Chelicerates)
Genes are placed on KEGG's reference pathway by orthology. The organism may not use every step.
Class: Metabolism > Amino acid metabolism

## Reactions
L-Tryptophan => L-Formylkynurenine. L-Tryptophan + Oxygen <=> L-Formylkynurenine (R00678, EC 1.13.11.11). Catalysed by tryptophan 2,3-dioxygenase: vermilion (8027431).
L-Formylkynurenine => L-Kynurenine. L-Formylkynurenine + H2O <=> Formate + L-Kynurenine (R01959, EC 3.5.1.9). Catalysed by arylformamidase: 8030759.
2-Aminomuconate semialdehyde => 2-Aminomuconate. 2-Aminomuconate semialdehyde + NAD+ + H2O <=> 2-Aminomuconate + H+ + NADH (R03889, EC 1.2.1.32). Catalysed by aminomuconate-semialdehyde dehydrogenase: 8029894.
L-Tryptophan => 5-Hydroxy-L-tryptophan. Tetrahydrobiopterin + L-Tryptophan + Oxygen <=> 5-Hydroxy-L-tryptophan + Dihydrobiopterin + H2O (R01814, EC 1.14.16.4). Catalysed by tryptophan 5-monooxygenase: Trhn (8024705).
3-Hydroxyanthranilate => Cinnavalininate. 2 3-Hydroxyanthranilate + 4 Oxygen <=> Cinnavalininate + 2 Superoxide + 2 Hydrogen peroxide + 2 H+ (R02670, EC 1.11.1.6). Catalysed by catalase: 120845321.
Indole-3-acetaldehyde => Indole-3-acetate. Indole-3-acetaldehyde + NAD+ + H2O <=> Indole-3-acetate + NADH + H+ (R02678, EC 1.2.1.3). Catalysed by aldehyde dehydrogenase (NAD+): Aldh (120847836).
Formylanthranilate => Anthranilate. Formylanthranilate + H2O <=> Formate + Anthranilate (R00988, EC 3.5.1.9). Catalysed by arylformamidase: 8030759.
2-Oxoadipate => Glutaryl-CoA. 2-Oxoadipate + CoA + NAD+ <=> Glutaryl-CoA + CO2 + NADH + H+ (R01933, EC 1.2.1.-). Catalysed by dihydrolipoyl dehydrogenase: 120850418.
Glutaryl-CoA => Crotonoyl-CoA. Glutaryl-CoA + Electron-transferring flavoprotein <=> Crotonoyl-CoA + Reduced electron-transferring flavoprotein + CO2 (R02488, EC 1.3.8.6). Catalysed by glutaryl-CoA dehydrogenase: 8037630.
Crotonoyl-CoA => (S)-3-Hydroxybutanoyl-CoA. (S)-3-Hydroxybutanoyl-CoA <=> Crotonoyl-CoA + H2O (R03026, EC 4.2.1.17). Catalysed by enoyl-CoA hydratase / long-chain 3-hydroxyacyl-CoA dehydrogenase: 120848689, 8052272.
(S)-3-Hydroxybutanoyl-CoA => Acetoacetyl-CoA. (S)-3-Hydroxybutanoyl-CoA + NAD+ <=> Acetoacetyl-CoA + NADH + H+ (R01975, EC 1.1.1.35). Catalysed by 3-hydroxyacyl-CoA dehydrogenase: 120837788.
Acetoacetyl-CoA => Acetyl-CoA. 2 Acetyl-CoA <=> CoA + Acetoacetyl-CoA (R00238, EC 2.3.1.9). Catalysed by acetyl-CoA C-acetyltransferase: Acat1 (120838272).
5-Hydroxy-N-formylkynurenine => 5-Hydroxykynurenine. 5-Hydroxy-N-formylkynurenine + H2O <=> 5-Hydroxykynurenine + Formate (R04911, EC 3.5.1.9). Catalysed by arylformamidase: 8030759.
5-Hydroxyindoleacetaldehyde => 5-Hydroxyindoleacetate. 5-Hydroxyindoleacetaldehyde + NAD+ + H2O <=> 5-Hydroxyindoleacetate + H+ + NADH (R04903, EC 1.2.1.3). Catalysed by aldehyde dehydrogenase (NAD+): Aldh.
